N-acetylneuraminate degradation in Legionella parisiensis

Class: Amino-sugar metabolism. Proteins placed by automatic annotation (unreviewed entries).

Sub-pathway: D-fructose 6-phosphate from N-acetylneuraminate
Step 5 of 5: glucosamine-6-phosphate deaminase (EC 3.5.99.6). Genes: nagB (lpari_00088, A0A1E5JX39)
  alpha-D-glucosamine 6-phosphate + H2O = beta-D-fructose 6-phosphate + NH4(+) [RHEA:12172]
